Organism: Levilactobacillus brevis ATCC 367. Proteins placed by automatic annotation (unreviewed entries).

Member: UTP--glucose-1-phosphate uridylyltransferase (EC 2.7.7.9). Genes: LVIS_0644 (Q03SN3)
  alpha-D-glucose 1-phosphate + UTP + H(+) = UDP-alpha-D-glucose + diphosphate [RHEA:19889]

Pathway: nucleotide-sugar metabolism (carbohydrate metabolism) in Levilactobacillus brevis ATCC 367.
